Cell cycle organisation > mitosis and meiosis > meiotic recombination > DNA strand exchange > RAD51c-XRCC3 accessory DSB repair heterodimer > component XRCC3
Allium sativum, MapMan bin assignment (PLAZA 5.0)

Identifier: 13.3.5.4.3.2
Parent bin: Cell cycle organisation > mitosis and meiosis > meiotic recombination > DNA strand exchange > RAD51c-XRCC3 accessory DSB repair heterodimer

Genes assigned to this bin (1):
- Asa3G04488
